Organism: Methanoculleus bourgensis MS2. Proteins placed by automatic annotation (unreviewed entries).

Sub-pathway: L-leucine from 3-methyl-2-oxobutanoate
Step 2 of 4: 3-isopropylmalate dehydratase (EC 4.2.1.33). Genes: leuD1 (BN140_0315, I7J7A9), leuC3 (BN140_1717, I7L032), leuC1 (BN140_0314, I7LIR6)
  (2R,3S)-3-isopropylmalate = (2S)-2-isopropylmalate [RHEA:32287]
Step 4 of 4: branched-chain-amino-acid transaminase (EC 2.6.1.42). Genes: ilvE (BN140_0716, I7LLT7)
  L-isoleucine + 2-oxoglutarate = (S)-3-methyl-2-oxopentanoate + L-glutamate [RHEA:24801]
  L-valine + 2-oxoglutarate = 3-methyl-2-oxobutanoate + L-glutamate [RHEA:24813]
  L-leucine + 2-oxoglutarate = 4-methyl-2-oxopentanoate + L-glutamate [RHEA:18321]

Pathway: L-leucine biosynthesis (amino-acid biosynthesis) in Methanoculleus bourgensis MS2.
